DNA replication in Dyadobacter jejuensis

Class: Genetic information processing. Proteins placed by automatic annotation (unreviewed entries).

Member: ribonucleoside-diphosphate reductase (EC 1.17.4.1). Genes: CLV98_10621 (A0A316AIT5)
  a 2'-deoxyribonucleoside 5'-diphosphate + [thioredoxin]-disulfide + H2O = a ribonucleoside 5'-diphosphate + [thioredoxin]-dithiol [RHEA:23252]
Other members. Genes: CLV98_102349 (A0A316AP04)
